AGORA2 Clostridioides mangenotii LM2: Aminosugar metabolism
Organism: Clostridioides mangenotii LM2
6 reactions and 4 genes.

1. Glutamine-Fructose-6-Phosphate Transaminase, EC 2.6.1.16
   D-Fructose 6-phosphate + L-glutamine -> D-Glucosamine 6-phosphate + L-glutamate  (cytosol)
   Genes: P160_RS0114150

2. UDP-N-Acetylglucosamine Diphosphorylase, EC 2.7.7.23
   N-Acetyl-D-glucosamine 1-phosphate + H+ + UTP -> Diphosphate + UDP-N-acetyl-alpha-D-glucosamine(2-)  (cytosol)
   Genes: P160_RS0101205 and P160_RS0101205

3. UDP-N-acetylglucosamine 2-epimerase, EC 5.1.3.14
   UDP-N-acetyl-alpha-D-glucosamine(2-) <-> UDP-N-acetyl-D-mannosamine  (cytosol)

4. beta-1,4-N-acetylmannosaminyltransferase, EC 2.4.1.187
   UDP-N-acetyl-D-mannosamine + Undecaprenyl diphospho N-acetyl-glucosamine <-> N-Acetyl-beta-D-mannosaminyl-1,4-N-acetyl-D- glucosaminyldiphosphoundecaprenol + H+ + UDP  (cytosol)

5. UDP-N-Acetylglucosamine 4-Epimerase, EC 5.1.3.7
   UDP-N-acetyl-alpha-D-glucosamine(2-) <-> UDP-N-acetyl-D-galactosamine(2-)  (cytosol)
   Genes: P160_RS0104205

6. UDP-N-acetylglucosamine 1-carboxyvinyltransferase (EC 2.5.1.7)
   Phosphoenolpyruvate + UDP-N-acetyl-alpha-D-glucosamine(2-) <-> phosphate + UDP-N-acetyl-3-O-(1-carboxyvinyl)-D-glucosamine  (cytosol)
   Genes: P160_RS0114120